Purine metabolism in unclassified Prevotella (metagenomic species pangenome msp_1568)
Subsystem of Gut microbiome atlas model msp_1568, a genome-scale metabolic model of unclassified Prevotella (metagenomic species pangenome msp_1568). It holds 67 reactions.
The model file names no subsystems; reactions are grouped by the subsystem or pathway that their identifiers have in BiGG, VMH, KEGG or MetaCyc, so a group may be only a fragment of its pathway.

1. ATP phosphohydrolase (protein-secreting) (rxn00062), EC 3.6.1.3, 3.6.1.5, 3.6.1.8, 3.6.1.15, 3.6.3.1, 3.6.3.2, 3.6.3.3, 3.6.3.4, 3.6.3.5, 3.6.3.6, 3.6.3.7, 3.6.3.8, 3.6.3.9, 3.6.3.10, 3.6.3.11, 3.6.3.12, 3.6.3.14, 3.6.3.15, 3.6.3.16, 3.6.3.17, 3.6.3.18, 3.6.3.19, 3.6.3.20, 3.6.3.21, 3.6.3.22, 3.6.3.23, 3.6.3.24, 3.6.3.25, 3.6.3.26, 3.6.3.27, 3.6.3.28, 3.6.3.29, 3.6.3.30, 3.6.3.31, 3.6.3.32, 3.6.3.33, 3.6.3.34, 3.6.3.35, 3.6.3.36, 3.6.3.37, 3.6.3.38, 3.6.3.39, 3.6.3.40, 3.6.3.41, 3.6.3.42, 3.6.3.43, 3.6.3.44, 3.6.3.46, 3.6.3.47, 3.6.3.48, 3.6.3.49, 3.6.3.50, 3.6.3.51, 3.6.3.52, 3.6.3.53, 3.6.4.1, 3.6.4.2, 3.6.4.3, 3.6.4.4, 3.6.4.5, 3.6.4.6, 3.6.4.7, 3.6.4.8, 3.6.4.9, 3.6.4.10, 3.6.4.11, 3.6.1.-
   H2O + ATP -> ADP + Phosphate + H+  (cytosol)

2. ATP pyrophosphate-lyase (cyclizing) (rxn00065), EC 4.6.1.1
   ATP -> PPi + cAMP  (cytosol)

3. Adenosine 3',5'-phosphate 5'-nucleotidohydrolase (rxn00140), EC 3.1.4.17
   H2O + cAMP -> AMP  (cytosol)

4. ATP:AMP phosphotransferase (rxn00097), EC 2.7.4.3
   ATP + AMP <-> 2 ADP  (cytosol)

5. Adenosine 5'-monophosphate phosphohydrolase (rxn00132), EC 3.1.3.5, 3.1.3.5
   H2O + AMP -> Phosphate + H+ + Adenosine  (cytosol)

6. ATP:adenosine 5'-phosphotransferase (rxn00134), EC 2.7.1.20, 2.7.1.74
   ATP + Adenosine -> ADP + AMP  (cytosol)

7. Adenosine ribohydrolase (rxn00927), EC 3.2.2.1, 3.2.2.7, 3.2.2.8
   H2O + Adenosine <-> D-Ribose + Adenine  (cytosol)

8. Guanosine ribohydrolase (rxn01226), EC 3.2.2.1, 3.2.2.8
   H2O + Guanosine <-> D-Ribose + Guanine  (cytosol)

9. Inosine ribohydrolase (rxn01299), EC 3.2.2.1, 3.2.2.2, 3.2.2.8
   H2O + Inosine <-> D-Ribose + HYXN  (cytosol)

10. Xanthosine ribohydrolase (rxn01545), EC 3.2.2.1, 3.2.2.8
   H2O + Xanthosine <-> D-Ribose + XAN  (cytosol)

11. Xanthine:NAD+ oxidoreductase (rxn01297), EC 1.17.1.4, 1.1.1.204
   H2O + NAD + HYXN <-> NADH + H+ + XAN  (cytosol)

12. xanthine:NAD+ oxidoreductase (rxn01522), EC 1.17.1.4, 1.1.1.204
   H2O + NAD + XAN -> NADH + H+ + Urate  (cytosol)

13. XMP:pyrophosphate phosphoribosyltransferase (rxn01544), EC 2.4.2.22, 2.4.2.8
   PRPP + XAN -> PPi + XMP  (cytosol)

14. IMP:NAD+ oxidoreductase (rxn00834), EC 1.1.1.205
   H2O + NAD + IMP <-> NADH + H+ + XMP  (cytosol)

15. Xanthosine-5'-phosphate:ammonia ligase (AMP-forming) (rxn00916), EC 6.3.4.1, 6.3.5.2
   ATP + NH3 + XMP <-> PPi + AMP + H+ + GMP  (cytosol)

16. ATP:(d)GMP phosphotransferase (rxn00239), EC 2.7.4.8
   ATP + GMP <-> ADP + GDP  (cytosol)

17. NADH:guanosine-5'-phosphate oxidoreductase(deaminating) (rxn00837), EC 1.6.6.8, 1.7.1.7
   NADPH + 2 H+ + GMP -> NADP + NH3 + IMP  (cytosol)

18. Inosine 5'-monophosphate phosphohydrolase (rxn00831), EC 3.1.3.5, 3.1.3.5
   H2O + IMP -> Phosphate + H+ + Inosine  (cytosol)

19. inosine:orthophosphate ribosyltransferase (rxn01358), EC 2.4.2.1, 2.4.2.15
   Phosphate + H+ + Inosine <-> HYXN + Ribose 1-phosphate  (cytosol)

20. IMP:pyrophosphate phosphoribosyltransferase (rxn00836), EC 2.4.2.8
   PRPP + HYXN -> PPi + IMP  (cytosol)

21. IMP 1,2-hydrolase (decyclizing) (rxn00832), EC 3.5.4.10
   H2O + IMP <-> FAICAR  (cytosol)

22. IMP:L-aspartate ligase (GDP-forming) (rxn00838), EC 6.3.4.4
   GTP + L-Aspartate + IMP <-> Phosphate + GDP + 2 H+ + Adenylosuccinate  (cytosol)

23. N6-(1,2-Dicarboxyethyl)AMP AMP-lyase (rxn00800), EC 4.3.2.2
   Adenylosuccinate <-> AMP + Fumarate  (cytosol)

24. 1-(5'-Phosphoribosyl)-5-amino-4-(N-succinocarboxamide)-imidazole (rxn03136), EC 4.3.2.2
   SAICAR <-> Fumarate + AICAR  (cytosol)

25. 10-Formyltetrahydrofolate:5'-phosphoribosyl-5-amino-4- (rxn03137), EC 2.1.2.3
   10-Formyltetrahydrofolate + AICAR -> Tetrahydrofolate + FAICAR  (cytosol)

26. Deoxyinosine:orthophosphate ribosyltransferase (rxn01985), EC 2.4.2.1, 2.4.2.4
   Phosphate + H+ + Deoxyinosine <-> HYXN + deoxyribose-1-phosphate  (cytosol)

27. Deoxyguanosine:orthophosphate ribosyltransferase (rxn01446), EC 2.4.2.1, 2.4.2.4
   Phosphate + H+ + Deoxyguanosine <-> Guanine + deoxyribose-1-phosphate  (cytosol)

28. GMP:pyrophosphate phosphoribosyltransferase (rxn00915), EC 2.4.2.7, 2.4.2.8, 2.4.2.22
   PRPP + Guanine -> PPi + GMP  (cytosol)

29. Guanosine 5'-monophosphate phosphohydrolase (rxn00913), EC 3.1.3.5, 3.1.3.5
   H2O + GMP -> Phosphate + H+ + Guanosine  (cytosol)

30. guanosine:orthophosphate ribosyltransferase (rxn01548), EC 2.4.2.1, 2.4.2.15
   Phosphate + H+ + Guanosine <-> Guanine + Ribose 1-phosphate  (cytosol)

31. Adenosine:orthophosphate ribosyltransferase (rxn01138), EC 2.4.2.1
   Phosphate + H+ + Adenosine <-> Adenine + Ribose 1-phosphate  (cytosol)

32. AMP:pyrophosphate phosphoribosyltransferase (rxn00139), EC 2.4.2.7, 2.4.2.8
   PRPP + Adenine -> PPi + AMP  (cytosol)

33. Deoxyadenosine:orthophosphate ribosyltransferase (rxn01859), EC 2.4.2.1, 2.4.2.4
   Phosphate + H+ + Deoxyadenosine <-> Adenine + deoxyribose-1-phosphate  (cytosol)

34. Xanthosine:orthophosphate ribosyltransferase (rxn01649), EC 2.4.2.1
   Phosphate + H+ + Xanthosine <-> XAN + Ribose 1-phosphate  (cytosol)

35. Xanthosine-5'-phosphate:L-glutamine amido-ligase (AMP-forming) (rxn00917), EC 6.3.5.2
   H2O + ATP + L-Glutamine + XMP -> PPi + AMP + L-Glutamate + H+ + GMP  (cytosol)

36. Xanthosine 5'-phosphate phosphohydrolase (rxn01961), EC 3.1.3.5, 3.1.3.5
   H2O + XMP -> Phosphate + H+ + Xanthosine  (cytosol)

37. Adenosine aminohydrolase (rxn01137), EC 3.5.4.4
   H2O + H+ + Adenosine -> NH3 + Inosine  (cytosol)

38. ATP:nucleoside-diphosphate phosphatransferase (rxn00237), EC 2.7.4.6
   ATP + GDP <-> ADP + GTP  (cytosol)

39. ATP:nucleoside-diphosphate phosphatransferase (rxn00238), EC 2.7.4.6
   ATP + NDP <-> ADP + NTP  (cytosol)

40. Guanosine 5'-triphosphate pyrophosphohydrolase (rxn00301), EC 3.6.1.8, 3.6.1.19
   H2O + GTP -> PPi + GMP  (cytosol)

41. ATP:GTP 3'-pyrophosphotransferase (rxn00303), EC 2.7.6.5
   ATP + GTP -> AMP + Guanosine 5'-triphosphate,3'-diphosphate  (cytosol)

42. GTP:pyruvate O2-phosphotransferase (rxn00304), EC 2.7.1.40
   GDP + Phosphoenolpyruvate -> Pyruvate + GTP  (cytosol)

43. GTP pyrophosphate-lyase (cyclizing) (rxn00307), EC 4.6.1.1, 4.6.1.2
   GTP -> PPi + cGMP  (cytosol)

44. ATP:sulfate adenylyltransferase (rxn00379), EC 2.7.7.4
   ATP + Sulfate + H+ -> PPi + APS  (cytosol)

45. ATP:nucleoside-diphosphate phosphatransferase (rxn00515), EC 2.7.4.6
   ATP + IDP <-> ADP + ITP  (cytosol)

46. Inosine 5'-triphosphate pyrophosphohydrolase (rxn00514), EC 3.6.1.8, 3.6.1.19
   H2O + ITP -> PPi + IMP  (cytosol)

47. ADPribose ribophosphohydrolase (rxn00775), EC 3.6.1.13
   H2O + ADPribose -> AMP + ribose-5-phosphate  (cytosol)

48. 5-Phosphoribosylamine:pyrophosphate phosphoribosyltransferase (rxn00790), EC 2.4.2.14
   H2O + L-Glutamine + PRPP -> PPi + L-Glutamate + 5-Phosphoribosylamine  (cytosol)

49. 5-Phospho-D-ribosylamine:glycine ligase (ADP-forming) (rxn02895), EC 6.3.4.13
   ATP + Glycine + 5-Phosphoribosylamine -> ADP + Phosphate + H+ + GAR  (cytosol)

50. 10-Formyltetrahydrofolate:5'-phosphoribosylglycinamide (rxn03004), EC 2.1.2.2
   10-Formyltetrahydrofolate + GAR -> H+ + Tetrahydrofolate + N-Formyl-GAR  (cytosol)

51. 5'-Phosphoribosylformylglycinamide:L-glutamine amido-ligase (rxn03084), EC 6.3.5.3
   H2O + ATP + L-Glutamine + N-Formyl-GAR -> ADP + Phosphate + L-Glutamate + H+ + 5'-Phosphoribosylformylglycinamidine  (cytosol)

52. 2-(Formamido)-N1-(5-phosphoribosyl)acetamidine cyclo-ligase (rxn02937), EC 6.3.3.1
   ATP + 5'-Phosphoribosylformylglycinamidine <-> ADP + Phosphate + H+ + AIR  (cytosol)

53. Deoxyadenosine aminohydrolase (rxn01858), EC 3.5.4.4
   H2O + H+ + Deoxyadenosine -> NH3 + Deoxyinosine  (cytosol)

54. XTP pyrophosphohydrolase (rxn01962), EC 3.6.1.19
   H2O + XTP -> PPi + XMP  (cytosol)

55. ATP:nucleoside-diphosphate phosphatransferase (rxn02517), EC 2.7.4.6
   ATP + dIDP <-> ADP + dITP  (cytosol)

56. 2'-Deoxyinosine-5'-triphosphate pyrophosphohydrolase (rxn02518), EC 3.6.1.19
   H2O + dITP -> PPi + dIMP  (cytosol)

57. 1-(5'-Phosphoribosyl)-5-amino-4-imidazolecarboxamide:pyrophosphate (rxn03039), EC 2.4.2.7
   PRPP + 5-Amino-4-imidazolecarboxyamide -> PPi + AICAR  (cytosol)

58. 1-(5-Phosphoribosyl)-5-amino-4-carboxyimidazole:L-aspartate ligase (rxn03147), EC 6.3.2.6
   ATP + L-Aspartate + 5'-Phosphoribosyl-4-carboxy-5-aminoimidazole -> ADP + Phosphate + 2 H+ + SAICAR  (cytosol)

59. 5-carboxyamino-1-(5-phospho-D-ribosyl)imidazole carboxymutase (rxn05115), EC 5.4.99.18
   5'-Phosphoribosyl-4-carboxy-5-aminoimidazole -> H+ + 5-phosphoribosyl-5-carboxyaminoimidazole  (cytosol)

60. Ribonucleotide reductase: GDP (rxn05233), EC 1.17.4.1
   GDP + trdrd -> H2O + dGDP + trdox  (cytosol)

61. ATP:nucleoside-diphosphate phosphatransferase (rxn01353), EC 2.7.4.6
   ATP + dGDP <-> ADP + dGTP  (cytosol)

62. 2'-Deoxyguanosine 5'-triphosphate pyrophosphohydrolase (rxn01351), EC 3.6.1.19
   H2O + dGTP -> PPi + dGMP  (cytosol)

63. 2'-Deoxyguanosine 5'-monophosphate phosphohydrolase (rxn01445), EC 3.1.3.5, 3.1.3.5
   H2O + dGMP -> Phosphate + H+ + Deoxyguanosine  (cytosol)

64. dGTP triphosphohydrolase (rxn01352), EC 3.1.5.1
   H+ + Deoxyguanosine + Triphosphate -> H2O + dGTP  (cytosol)

65. ATP:(d)GMP phosphotransferase (rxn01509), EC 2.7.4.12, 2.7.4.8
   ATP + dGMP <-> ADP + dGDP  (cytosol)

66. dATP:pyruvate O2-phosphotransferase (rxn01354), EC 2.7.1.40
   Phosphoenolpyruvate + dGDP -> Pyruvate + dGTP  (cytosol)

67. Ribonucleotide reductase: GTP (rxn05234), EC 1.17.4.2
   GTP + trdrd -> H2O + dGTP + trdox  (cytosol)